# Valine, leucine and isoleucine biosynthesis - Kangiella geojedonensis
KEGG pathway kge00290
Organism: Kangiella geojedonensis (Prokaryotes > Bacteria > other Gammaproteobacteria > Kangiella)
Derived from the reference map by orthology, which does not show that the pathway is active here.
Class: Metabolism > Amino acid metabolism

[Valine/isoleucine biosynthesis, pyruvate => valine / 2-oxobutanoate => isoleucine (module M00019, complete in this genome)]
1. Pyruvate => (S)-2-Acetolactate. (S)-2-Acetolactate + CO2 <=> 2 Pyruvate (R00226, EC 2.2.1.6). Catalysed by acetolactate synthase I/II/III large subunit: TQ33_0234; acetolactate synthase II small subunit: TQ33_0233.
2. (S)-2-Acetolactate <=> 3-Hydroxy-3-methyl-2-oxobutanoic acid (R05071, EC 1.1.1.86). Catalysed by ketol-acid reductoisomerase: TQ33_0235.
3. 3-Hydroxy-3-methyl-2-oxobutanoic acid <=> (R)-2,3-Dihydroxy-3-methylbutanoate. (R)-2,3-Dihydroxy-3-methylbutanoate + NADP+ <=> 3-Hydroxy-3-methyl-2-oxobutanoic acid + NADPH + H+ (R04440, EC 1.1.1.86). Catalysed by ketol-acid reductoisomerase: TQ33_0235.
- Alternative to steps 2-3: (S)-2-Acetolactate => (R)-2,3-Dihydroxy-3-methylbutanoate. (R)-2,3-Dihydroxy-3-methylbutanoate + NADP+ <=> (S)-2-Acetolactate + NADPH + H+ (R04439, EC 1.1.1.86). Catalysed by ketol-acid reductoisomerase: TQ33_0235.
4. (R)-2,3-Dihydroxy-3-methylbutanoate => 3-Methyl-2-oxobutanoic acid. (R)-2,3-Dihydroxy-3-methylbutanoate <=> 3-Methyl-2-oxobutanoic acid + H2O (R04441, EC 4.2.1.9). Catalysed by dihydroxy-acid dehydratase: TQ33_0230.
5. 3-Methyl-2-oxobutanoic acid => L-Valine. L-Valine + 2-Oxoglutarate <=> 3-Methyl-2-oxobutanoic acid + L-Glutamate (R01214, EC 2.6.1.42). Catalysed by branched-chain amino acid aminotransferase: TQ33_0231.
6. New starting compound: 2-Oxobutanoate => (S)-2-Aceto-2-hydroxybutanoate. Pyruvate + 2-Oxobutanoate <=> (S)-2-Aceto-2-hydroxybutanoate + CO2 (R08648, EC 2.2.1.6). Catalysed by acetolactate synthase I/II/III large subunit: TQ33_0234; acetolactate synthase II small subunit: TQ33_0233.
7. (S)-2-Aceto-2-hydroxybutanoate <=> (R)-3-Hydroxy-3-methyl-2-oxopentanoate (R05069, EC 1.1.1.86). Catalysed by ketol-acid reductoisomerase: TQ33_0235.
8. (R)-3-Hydroxy-3-methyl-2-oxopentanoate <=> (R)-2,3-Dihydroxy-3-methylpentanoate. (R)-2,3-Dihydroxy-3-methylpentanoate + NADP+ <=> (R)-3-Hydroxy-3-methyl-2-oxopentanoate + NADPH + H+ (R05068, EC 1.1.1.86). Catalysed by ketol-acid reductoisomerase: TQ33_0235.
9. (R)-2,3-Dihydroxy-3-methylpentanoate => (S)-3-Methyl-2-oxopentanoic acid. (R)-2,3-Dihydroxy-3-methylpentanoate <=> (S)-3-Methyl-2-oxopentanoic acid + H2O (R05070, EC 4.2.1.9). Catalysed by dihydroxy-acid dehydratase: TQ33_0230.
10. (S)-3-Methyl-2-oxopentanoic acid => L-Isoleucine. L-Isoleucine + 2-Oxoglutarate <=> (S)-3-Methyl-2-oxopentanoic acid + L-Glutamate (R02199, EC 2.6.1.42). Catalysed by branched-chain amino acid aminotransferase: TQ33_0231.

[Leucine biosynthesis, 2-oxoisovalerate => 2-oxoisocaproate (module M00432, complete in this genome)]
1. 3-Methyl-2-oxobutanoic acid + Acetyl-CoA => alpha-Isopropylmalate. alpha-Isopropylmalate + CoA <=> Acetyl-CoA + 3-Methyl-2-oxobutanoic acid + H2O (R01213, EC 2.3.3.13). Catalysed by 2-isopropylmalate synthase: TQ33_0649, TQ33_0232.
2. alpha-Isopropylmalate <=> (2R,3S)-3-Isopropylmalate. alpha-Isopropylmalate <=> 2-Isopropylmaleate + H2O (R03968, EC 4.2.1.33). Catalysed by 3-isopropylmalate/(R)-2-methylmalate dehydratase large subunit: TQ33_0798; 3-isopropylmalate/(R)-2-methylmalate dehydratase small subunit: TQ33_0799. Then: (2R,3S)-3-Isopropylmalate <=> 2-Isopropylmaleate + H2O (R04001, EC 4.2.1.33). Catalysed by 3-isopropylmalate/(R)-2-methylmalate dehydratase large subunit: TQ33_0798; 3-isopropylmalate/(R)-2-methylmalate dehydratase small subunit: TQ33_0799.
3. (2R,3S)-3-Isopropylmalate => 4-Methyl-2-oxopentanoate. (2R,3S)-3-Isopropylmalate + NAD+ <=> (2S)-2-Isopropyl-3-oxosuccinate + NADH + H+ (R04426, EC 1.1.1.85). Catalysed by 3-isopropylmalate dehydrogenase: TQ33_0801. Then: 4-Methyl-2-oxopentanoate + CO2 <=> (2S)-2-Isopropyl-3-oxosuccinate (R01652). Non-enzymatic.

[Isoleucine biosynthesis, pyruvate => 2-oxobutanoate (module M00535, partly present)]
1. Pyruvate => (R)-2-Methylmalate. Reaction R07399. No gene is listed for this step.
2. (R)-2-Methylmalate => 2-Methylmaleate. (R)-2-Methylmalate <=> 2-Methylmaleate + H2O (R03896, EC 4.2.1.35). Catalysed by 3-isopropylmalate/(R)-2-methylmalate dehydratase large subunit: TQ33_0798; 3-isopropylmalate/(R)-2-methylmalate dehydratase small subunit: TQ33_0799.
3. 2-Methylmaleate => D-erythro-3-Methylmalate. 2-Methylmaleate + H2O <=> D-erythro-3-Methylmalate (R03898, EC 4.2.1.35). Catalysed by 3-isopropylmalate/(R)-2-methylmalate dehydratase large subunit: TQ33_0798; 3-isopropylmalate/(R)-2-methylmalate dehydratase small subunit: TQ33_0799.
4. D-erythro-3-Methylmalate => 2-Oxobutanoate. 2-Oxobutanoate + CO2 + NADH + H+ <=> D-erythro-3-Methylmalate + NAD+ (R00994, EC 1.1.1.85). Catalysed by 3-isopropylmalate dehydrogenase: TQ33_0801.

[Further reactions]
- 3-Methyl-2-oxobutanoic acid => L-Valine. L-Valine + H2O + NAD+ <=> 3-Methyl-2-oxobutanoic acid + Ammonia + NADH + H+ (R01434, EC 1.4.1.9). Catalysed by leucine dehydrogenase: TQ33_1006.
- (S)-3-Methyl-2-oxopentanoic acid => L-Isoleucine. L-Isoleucine + NAD+ + H2O <=> (S)-3-Methyl-2-oxopentanoic acid + Ammonia + NADH + H+ (R02196, EC 1.4.1.9). Catalysed by leucine dehydrogenase: TQ33_1006.
- L-Leucine <=> 4-Methyl-2-oxopentanoate. L-Leucine + H2O + NAD+ <=> 4-Methyl-2-oxopentanoate + Ammonia + NADH + H+ (R01088, EC 1.4.1.9). Catalysed by leucine dehydrogenase: TQ33_1006.
- L-Leucine <=> 4-Methyl-2-oxopentanoate. L-Leucine + 2-Oxoglutarate <=> 4-Methyl-2-oxopentanoate + L-Glutamate (R01090, EC 2.6.1.42). Catalysed by branched-chain amino acid aminotransferase: TQ33_0231.

[Modules complete in this genome]
- Valine/isoleucine biosynthesis, pyruvate => valine / 2-oxobutanoate => isoleucine (M00019)
- Leucine biosynthesis, 2-oxoisovalerate => 2-oxoisocaproate (M00432)
